Siroheme biosynthesis in Xenorhabdus khoisanae

Class: Porphyrin-containing compound metabolism. Proteins placed by automatic annotation (unreviewed entries).

Sub-pathway: precorrin-2 from uroporphyrinogen III
Step 1 of 1: uroporphyrinogen-III C-methyltransferase (EC 2.1.1.107); sirohydrochlorin ferrochelatase (EC 4.99.1.4); precorrin-2 dehydrogenase (EC 1.3.1.76). Genes: cysG (AB204_12505, A0A0J5FR56)
  uroporphyrinogen III + 2 S-adenosyl-L-methionine = precorrin-2 + 2 S-adenosyl-L-homocysteine + H(+) [RHEA:32459]
  siroheme + 2 H(+) = sirohydrochlorin + Fe(2+) [RHEA:24360]
  precorrin-2 + NAD(+) = sirohydrochlorin + NADH + 2 H(+) [RHEA:15613]

Not placed at a step:
Other members. Genes: AB204_16635 (A0A0J5FPN5)
